Organism: Digitaria exilis
Source: MapMan bin assignment (PLAZA 5.0)

Genes assigned to this bin (6):
Dexi3A01G0035670 Dexi3B01G0037540 Dexi9B01G0013280 Dexi9A01G0015230 Dexi3B01G0011210 Dexi3A01G0011080

MapMan bin: Protein modification > phosphorylation > protein serine/threonine phosphatase superfamily > PPP Fe-Zn-dependent phosphatase families > PPKL-class phosphatase (BSU/BSL)
Identifier: 18.4.25.1.7
Parent bin: Protein modification > phosphorylation > protein serine/threonine phosphatase superfamily > PPP Fe-Zn-dependent phosphatase families
